Vesicle trafficking > post-Golgi trafficking > vesicle tethering > HOPS/CORVET tethering complexes > CORVET-specific component VPS3
Solanum lycopersicum, MapMan bin assignment (PLAZA 5.0)

Identifier: 22.3.4.9.7
Parent bin: Vesicle trafficking > post-Golgi trafficking > vesicle tethering > HOPS/CORVET tethering complexes

Genes assigned to this bin (1):
- Solyc05g015210.4
